Gluconeogenesis in Nocardioides turkmenicus

Class: Carbohydrate biosynthesis. Proteins placed by automatic annotation (unreviewed entries).

Member: phosphoenolpyruvate carboxykinase (GTP) (EC 4.1.1.32). Genes: pckG (G5C66_02450, A0A6M1QYS9)
  oxaloacetate + GTP = phosphoenolpyruvate + GDP + CO2 [RHEA:10388]
Member: fructose-bisphosphatase (EC 3.1.3.11). Genes: glpX (G5C66_16680, A0A6M1RA23)
  beta-D-fructose 1,6-bisphosphate + H2O = beta-D-fructose 6-phosphate + phosphate [RHEA:11064]
Member: glucose-6-phosphate isomerase (EC 5.3.1.9). Genes: pgi (G5C66_11270, A0A6M1RAC9)
  alpha-D-glucose 6-phosphate = beta-D-fructose 6-phosphate [RHEA:11816]
Member: triose-phosphate isomerase (EC 5.3.1.1). Genes: tpiA (G5C66_11300, A0A6M1QTV1), G5C66_14420 (A0A6M1R114)
  D-glyceraldehyde 3-phosphate = dihydroxyacetone phosphate [RHEA:18585]
Member: pyruvate carboxylase (EC 6.4.1.1). Genes: G5C66_15390 (A0A6M1R2F8)
  hydrogencarbonate + pyruvate + ATP = oxaloacetate + ADP + phosphate + H(+) [RHEA:20844]
